Organism: Dehalobacterium formicoaceticum DMC, genome GCF_002224645.1 (Clostridia); 5 of 11 orthologous groups of one pathway present.

- Gdh, Glucose 1-dehydrogenase (COG1063; EC 1.1.1.47): CEQ75_RS12005 (WP_089610933.1, 130 aa)
  (1) D-glucose + NADP(+) = D-glucono-1,5-lactone + NADPH + H(+). (2) D-glucose + NAD(+) = D-glucono-1,5-lactone + NADH + H(+)
- GntF, Gluconate kinase (COG1070; EC 2.7.1.12): CEQ75_RS16100 (WP_089612104.1, 543 aa)
  D-gluconate + ATP = 6-phospho-D-gluconate + ADP + H(+)
- CutA, Glyceraldehyde dehydrogenase large chain (COG1529; EC 1.2.99.8): CEQ75_RS01560 (WP_089608778.1, 768 aa), CEQ75_RS02510 (WP_198306613.1, 943 aa), CEQ75_RS09905 (WP_089610257.1, 776 aa), CEQ75_RS10210 (WP_242965090.1, 761 aa), CEQ75_RS10770 (WP_089610543.1, 776 aa), CEQ75_RS11840 (WP_089610879.1, 711 aa), CEQ75_RS18055 (WP_089612410.1, 773 aa)
  D-glyceraldehyde + A + H2O = (R)-glycerate + AH2 + H(+)
- CutB, Glyceraldehyde dehydrogenase medium chain (COG1319; EC 1.2.99.8): CEQ75_RS01570 (WP_089608780.1, 266 aa), CEQ75_RS02470 (WP_242965440.1, 125 aa), CEQ75_RS09895 (WP_089610255.1, 295 aa), CEQ75_RS10200 (WP_089610360.1, 282 aa), CEQ75_RS11835 (WP_089610877.1, 294 aa), CEQ75_RS18050 (WP_089612409.1, 278 aa)
  D-glyceraldehyde + A + H2O = (R)-glycerate + AH2 + H(+)
- CutC, Glyceraldehyde dehydrogenase small chain (COG2080; EC 1.2.99.8): CEQ75_RS01565 (WP_089608779.1, 155 aa), CEQ75_RS02510 (WP_198306613.1, 943 aa), CEQ75_RS10205 (WP_089610361.1, 156 aa), CEQ75_RS10775 (WP_089610545.1, 173 aa), CEQ75_RS11840 (WP_089610879.1, 711 aa), CEQ75_RS18045 (WP_089612408.1, 157 aa)
  D-glyceraldehyde + A + H2O = (R)-glycerate + AH2 + H(+)
Not found in this genome: Gld (COG2303), Gnl (COG3386), GntK (COG3265), Gad (COG4948), GckA (COG2379), GarK (COG1929)

Pathway or system: Non-phosphorylated Entner-Doudoroff pathway.
